Riboflavin metabolism - Nitrosopumilus zosterae
KEGG pathway nzt00740
Organism: Nitrosopumilus zosterae (Prokaryotes > Archaea > Nitrososphaerota > Nitrosopumilus)
Projected from a reference pathway through KEGG orthologs, so not all of it need apply to this organism.
Class: Metabolism > Metabolism of cofactors and vitamins

Riboflavin biosynthesis, fungi, GTP => riboflavin/FMN/FAD (module M00911, partly present):
Step 1: GTP => 2,5-Diamino-6-(5-phospho-D-ribosylamino)pyrimidin-4(3H)-one. Reaction R00425. No gene is listed for this step.
Step 2: 2,5-Diamino-6-(5-phospho-D-ribosylamino)pyrimidin-4(3H)-one => 2,5-Diamino-6-(5-phospho-D-ribitylamino)pyrimidin-4(3H)-one. 2,5-Diamino-6-(5-phospho-D-ribosylamino)pyrimidin-4(3H)-one + NADH + H+ <=> 2,5-Diamino-6-(5-phospho-D-ribitylamino)pyrimidin-4(3H)-one + NAD+ (R09375, EC 1.1.1.302). Catalysed by 2,5-diamino-6-(ribosylamino)-4(3H)-pyrimidinone 5'-phosphate reductase: NZOSNM25_000172. Alternatively: 2,5-Diamino-6-(5-phospho-D-ribosylamino)pyrimidin-4(3H)-one + NADPH + H+ <=> 2,5-Diamino-6-(5-phospho-D-ribitylamino)pyrimidin-4(3H)-one + NADP+ (R09376, EC 1.1.1.302). Catalysed by 2,5-diamino-6-(ribosylamino)-4(3H)-pyrimidinone 5'-phosphate reductase: NZOSNM25_000172.
Step 3: 2,5-Diamino-6-(5-phospho-D-ribitylamino)pyrimidin-4(3H)-one => 5-Amino-6-(5'-phospho-D-ribitylamino)uracil. Reaction R09377. No gene is listed for this step.
Step 4: 5-Amino-6-(5'-phospho-D-ribitylamino)uracil => 5-Amino-6-(1-D-ribitylamino)uracil. Reaction R07280. No gene is listed for this step.
Step 5: New starting compound: D-Ribulose 5-phosphate => L-3,4-Dihydroxybutan-2-one 4-phosphate. D-Ribulose 5-phosphate <=> L-3,4-Dihydroxybutan-2-one 4-phosphate + Formate (R07281, EC 4.1.99.12). Catalysed by 3,4-dihydroxy 2-butanone 4-phosphate synthase: NZOSNM25_000168.
Step 6: 5-Amino-6-(1-D-ribitylamino)uracil + L-3,4-Dihydroxybutan-2-one 4-phosphate => 6,7-Dimethyl-8-(D-ribityl)lumazine. 5-Amino-6-(1-D-ribitylamino)uracil + L-3,4-Dihydroxybutan-2-one 4-phosphate <=> 6,7-Dimethyl-8-(D-ribityl)lumazine + 2 H2O + Orthophosphate (R04457, EC 2.5.1.78). Catalysed by 6,7-dimethyl-8-ribityllumazine synthase: NZOSNM25_000169.
Step 7: 6,7-Dimethyl-8-(D-ribityl)lumazine => Riboflavin. 2 6,7-Dimethyl-8-(D-ribityl)lumazine <=> Riboflavin + 5-Amino-6-(1-D-ribitylamino)uracil (R00066, EC 2.5.1.9). Catalysed by riboflavin synthase: NZOSNM25_000167.
Step 8: Riboflavin => FMN. Reaction R00549. No gene is listed for this step.
Step 9: FMN => FAD. ATP + FMN <=> Diphosphate + FAD (R00161, EC 2.7.7.2). Catalysed by FAD synthetase: NZOSNM25_000513.

Further reactions:
GTP => 2-Amino-5-formylamino-6-(5-phospho-D-ribosylamino)pyrimidin-4(3H)-one. GTP + 3 H2O <=> 2-Amino-5-formylamino-6-(5-phospho-D-ribosylamino)pyrimidin-4(3H)-one + 2 Orthophosphate (R07306, EC 3.5.4.29). Catalysed by GTP cyclohydrolase IIa: NZOSNM25_000170.
Riboflavin => FMN. CTP + Riboflavin <=> CDP + FMN (R08574, EC 2.7.1.161). Catalysed by riboflavin kinase, archaea type: NZOSNM25_000512.
Reduced FMN => Dimethylbenzimidazole. Reduced FMN + Oxygen <=> Dimethylbenzimidazole + D-Erythrose 4-phosphate + H2O (R09083, EC 1.13.11.79). Catalysed by 5,6-dimethylbenzimidazole synthase: NZOSNM25_000073.
Dimethylallyl phosphate + Reduced FMN => Prenylated FMNH2. Dimethylallyl phosphate + Reduced FMN <=> Prenylated FMNH2 + Orthophosphate (R11225, EC 2.5.1.129). Catalysed by flavin prenyltransferase: NZOSNM25_001166.
Dimethylallyl diphosphate => Dimethylallyl phosphate. Dimethylallyl diphosphate + H2O <=> Dimethylallyl phosphate + Orthophosphate (R12896, EC 3.6.1.-). Catalysed by ADP-ribose diphosphatase: NZOSNM25_000095.
